# Selenocompound metabolism - Veillonella dispar
KEGG pathway vdn00450
Organism: Veillonella dispar (Prokaryotes > Bacteria > other Bacillota > Veillonella)
Projected from a reference pathway through KEGG orthologs, so not all of it need apply to this organism.
Class: Metabolism > Metabolism of other amino acids

## Reactions
  L-Selenocysteine => L-Alanine + Hydrogen selenide. L-Selenocysteine + Reduced acceptor <=> Hydrogen selenide + L-Alanine + Acceptor (R03599, EC 4.4.1.16). Catalysed by cysteine desulfurase / selenocysteine lyase: csd (NCTC11831_00868).
  Hydrogen selenide => Selenophosphoric acid. ATP + Hydrogen selenide + H2O <=> AMP + Selenophosphoric acid + Orthophosphate (R03595, EC 2.7.9.3). Catalysed by selenide, water dikinase: selD (NCTC11831_00308).
  L-Selenocysteine => L-Selenocystathionine. O-Phosphorylhomoserine + L-Selenocysteine <=> L-Selenocystathionine + Orthophosphate (R04944, EC 2.5.1.48). Catalysed by cystathionine gamma-synthase: metB (NCTC11831_00252).
  L-Selenocystathionine => Selenohomocysteine. L-Selenocystathionine + H2O <=> Selenohomocysteine + Ammonia + Pyruvate (R04941, EC 4.4.1.13). Catalysed by cysteine-S-conjugate beta-lyase: patB_1 (NCTC11831_00253), patB_2 (NCTC11831_01883).
  Selenohomocysteine => L-Selenomethionine. Selenohomocysteine + 5-Methyltetrahydropteroyltri-L-glutamate <=> L-Selenomethionine + Tetrahydropteroyltri-L-glutamate (R09365, EC 2.1.1.13). Catalysed by 5-methyltetrahydrofolate--homocysteine methyltransferase: metH (NCTC11831_02009).
  L-Selenomethionine => Selenomethionyl-tRNA(Met). ATP + L-Selenomethionine + tRNA(Met) <=> AMP + Diphosphate + Selenomethionyl-tRNA(Met) (R04773, EC 6.1.1.10). Catalysed by methionyl-tRNA synthetase: metG (NCTC11831_01322).
  L-Selenocysteine => L-Selenocystathionine. O-Succinyl-L-homoserine + L-Selenocysteine <=> L-Selenocystathionine + Succinate (R04946, EC 2.5.1.48). Catalysed by cystathionine gamma-synthase: metB.
  Selenate => Selenite. Selenite + H2O + Ferricytochrome c <=> Selenate + Ferrocytochrome c (R07229, EC 1.97.1.9). Catalysed by putative selenate reductase: NCTC11831_00608; putative selenate reductase molybdopterin-binding subunit: hcrA (NCTC11831_00272).
